Benzoate degradation - Devosia ginsengisoli
KEGG pathway dea00362
Organism: Devosia ginsengisoli (Prokaryotes > Bacteria > Alphaproteobacteria > Devosia)
Genes are placed on KEGG's reference pathway by orthology. The organism may not use every step.
Class: Metabolism > Xenobiotics biodegradation and metabolism

Reactions
2-Oxo-2,3-dihydrofuran-5-acetate => 3-Oxoadipate. 2-Oxo-2,3-dihydrofuran-5-acetate + H2O <=> 3-Oxoadipate (R02991, EC 3.1.1.24). Catalysed by 3-oxoadipate enol-lactonase: pcaD (FPZ08_01245), FPZ08_12465, FPZ08_14595.
Cyclohexane-1-carboxylate => trans-4-Hydroxycyclohexanecarboxylate. Cyclohexane-1-carboxylate + 2 Reduced ferredoxin + Oxygen + 2 H+ <=> trans-4-Hydroxycyclohexanecarboxylate + 2 Oxidized ferredoxin + H2O (R13327, EC 1.14.15.40). Catalysed by 3-phenylpropionate/trans-cinnamate dioxygenase ferredoxin reductase component: FPZ08_11615; ferredoxin, 2Fe-2S: FPZ08_08625, FPZ08_08660.
Catechol => 2-Hydroxymuconate semialdehyde. Catechol + Oxygen <=> 2-Hydroxymuconate semialdehyde (R00816, EC 1.13.11.2). Catalysed by catechol 2,3-dioxygenase: FPZ08_21160.
2-Hydroxymuconate <=> gamma-Oxalocrotonate (R03966, EC 5.3.2.6). Catalysed by 4-oxalocrotonate tautomerase: FPZ08_03300, FPZ08_15210.
Benzene-1,2,4-triol => 3-Hydroxy-cis,cis-muconate. Benzene-1,2,4-triol + Oxygen <=> 3-Hydroxy-cis,cis-muconate (R04061, EC 1.13.11.37). Catalysed by hydroxyquinol 1,2-dioxygenase: FPZ08_02910.
2-Maleylacetate => 3-Oxoadipate. 3-Oxoadipate + NAD+ <=> 2-Maleylacetate + NADH + H+ (R02988, EC 1.3.1.32). Catalysed by maleylacetate reductase: FPZ08_02845.
3-Oxoadipate => 3-Oxoadipyl-CoA. Succinyl-CoA + 3-Oxoadipate <=> Succinate + 3-Oxoadipyl-CoA (R02990, EC 2.8.3.6). Catalysed by 3-oxoadipate CoA-transferase, alpha subunit: FPZ08_20505; 3-oxoadipate CoA-transferase, beta subunit: FPZ08_20510.
3-Oxoadipyl-CoA => Succinyl-CoA + Acetyl-CoA. Succinyl-CoA + Acetyl-CoA <=> CoA + 3-Oxoadipyl-CoA (R00829, EC 2.3.1.174). Catalysed by 3-oxoadipyl-CoA thiolase: pcaF (FPZ08_20515).
2-Maleylacetate => 3-Oxoadipate. 3-Oxoadipate + NADP+ <=> 2-Maleylacetate + NADPH + H+ (R02989, EC 1.3.1.32). Catalysed by maleylacetate reductase: FPZ08_02845.
3,4-Dihydroxybenzoate => 3-Carboxy-cis,cis-muconate. 3,4-Dihydroxybenzoate + Oxygen <=> 3-Carboxy-cis,cis-muconate (R01631, EC 1.13.11.3). Catalysed by protocatechuate 3,4-dioxygenase, alpha subunit: pcaG (FPZ08_01260); protocatechuate 3,4-dioxygenase, beta subunit: pcaH (FPZ08_01255).
3-Carboxy-cis,cis-muconate => 2-Carboxy-2,5-dihydro-5-oxofuran-2-acetate. 2-Carboxy-2,5-dihydro-5-oxofuran-2-acetate <=> 3-Carboxy-cis,cis-muconate (R03307, EC 5.5.1.2). Catalysed by 3-carboxy-cis,cis-muconate cycloisomerase: FPZ08_01265, FPZ08_20100.
2-Carboxy-2,5-dihydro-5-oxofuran-2-acetate <=> 2-Oxo-2,3-dihydrofuran-5-acetate. 2-Carboxy-2,5-dihydro-5-oxofuran-2-acetate <=> 2-Oxo-2,3-dihydrofuran-5-acetate + CO2 (R03470, EC 4.1.1.44). Catalysed by 4-carboxymuconolactone decarboxylase: pcaC (FPZ08_01250), FPZ08_13495, FPZ08_14610.
Parapyruvate => Pyruvate. Parapyruvate <=> 2 Pyruvate (R00008, EC 4.1.3.17). Catalysed by 4-hydroxy-4-methyl-2-oxoglutarate aldolase: ligK (FPZ08_03375).
4-Hydroxybenzoate <=> 3,4-Dihydroxybenzoate. 4-Hydroxybenzoate + Oxygen + NADPH + H+ <=> 3,4-Dihydroxybenzoate + NADP+ + H2O (R01298, EC 1.14.13.2). Catalysed by p-hydroxybenzoate 3-monooxygenase: pobA (FPZ08_20495).
3-Hydroxypimeloyl-CoA => 3-Oxopimeloyl-CoA. 3-Hydroxypimeloyl-CoA + NAD+ <=> 3-Oxopimeloyl-CoA + NADH + H+ (R05305, EC 1.1.1.35). Catalysed by 3-hydroxyacyl-CoA dehydrogenase / enoyl-CoA hydratase / 3-hydroxybutyryl-CoA epimerase: FPZ08_12380; 3-hydroxyacyl-CoA dehydrogenase: FPZ08_14640.
Crotonoyl-CoA => (S)-3-Hydroxybutanoyl-CoA. (S)-3-Hydroxybutanoyl-CoA <=> Crotonoyl-CoA + H2O (R03026, EC 4.2.1.17). Catalysed by 3-hydroxyacyl-CoA dehydrogenase / enoyl-CoA hydratase / 3-hydroxybutyryl-CoA epimerase: FPZ08_12380.
(S)-3-Hydroxybutanoyl-CoA => Acetoacetyl-CoA. (S)-3-Hydroxybutanoyl-CoA + NADP+ <=> Acetoacetyl-CoA + NADPH + H+ (R01976, EC 1.1.1.157). Catalysed by 3-hydroxybutyryl-CoA dehydrogenase: FPZ08_13360.
Acetoacetyl-CoA => Acetyl-CoA. 2 Acetyl-CoA <=> CoA + Acetoacetyl-CoA (R00238, EC 2.3.1.9). Catalysed by acetyl-CoA C-acetyltransferase: FPZ08_01295, FPZ08_05425, FPZ08_12375.
(1E)-4-Oxobut-1-ene-1,2,4-tricarboxylate => 4-Carboxy-4-hydroxy-2-oxoadipate. 4-Carboxy-4-hydroxy-2-oxoadipate <=> (1E)-4-Oxobut-1-ene-1,2,4-tricarboxylate + H2O (R04478, EC 4.2.1.83). Catalysed by 4-oxalomesaconate hydratase: FPZ08_03380.
4-Carboxy-4-hydroxy-2-oxoadipate <=> Oxaloacetate + Pyruvate (R00350, EC 4.1.3.17). Catalysed by 4-hydroxy-4-methyl-2-oxoglutarate aldolase: ligK.
(1E)-4-Oxobut-1-ene-1,2,4-tricarboxylate <=> (1E,3E)-4-Hydroxybuta-1,3-diene-1,2,4-tricarboxylate (R07839, EC 5.3.2.8). Catalysed by 4-oxalomesaconate tautomerase: FPZ08_03370.
3-Sulfocatechol => 2-Hydroxymuconate. 3-Sulfocatechol + Oxygen + H2O <=> 2-Hydroxymuconate + Sulfite (R07795, EC 1.13.11.2). Catalysed by catechol 2,3-dioxygenase: FPZ08_21160.
